One subsystem of AGORA2 Prevotella buccae D17, a genome-scale metabolic model of Prevotella buccae D17, version 2.01: 30 reactions and 25 genes.
Reactions are grouped by the subsystem they have in other AGORA2 strains.

reaction | equation | compartment | EC | gene rule | PMID
D-alanine-polyphosphoribitol ligase | 45 D-alanine + 45 ATP + Prenol-45n teichoic acid → 45 AMP + 45 Water + 45 Diphosphate + Prenol-45n teichoic acid-alanine substituted | cytoplasm | - | unknown genes and HMPREF0649_RS00615 | -
R07384 | CMP + 2 proton + Plasmenylethanolamine ⇌ 1-Alkenyl-2-acylglycerol + CDP-ethanolamine(1-) | cytoplasm | - | HMPREF0649_RS05025 or WP_004341560.1 | -
Ethanolamine ammonia-lyase | Ethanolamine → Acetaldehyde + Ammonium | cytoplasm | 4.3.1.7 | WP_004340005.1 or HMPREF0649_RS00135 | -
glucosamine-1-phosphate N-acetyltransferase | Acetyl-CoA + D-Glucosamine 1-phosphate → N-Acetyl-D-glucosamine 1-phosphate + Coenzyme A + proton | cytoplasm | 2.3.1.157 | - | -
phosphoglucosamine mutase | D-Glucosamine 1-phosphate ⇌ D-Glucosamine 6-phosphate | cytoplasm | 5.4.2.10 | 575611.3.166_3.peg | -
DTDP-4-Dehydrorhamnose 3, 5-Epimerase | dTDP-4-dehydro-6-deoxy-alpha-D-glucose(2-) → dTDP-4-dehydro-6-deoxy-L-mannose(2-) | cytoplasm | 5.1.3.13 | WP_004343464.1 or HMPREF0649_RS12460 | -
myristoyl-lipoteichoic acid synthesis (n=24), linked, N-acetylglucosamine substituted | Myristoyllipoteichoic acid (n=24), linked, unsubstituted + 24 UDP-N-acetyl-alpha-D-glucosamine(2-) ⇌ 24 proton + Myristoyllipoteichoic acid (n=24), linked, N-acetyl-D-glucosamine + 24 UDP | cytoplasm | 2.7.8.- | HMPREF0649_RS01360 | -
palmitoyl-lipoteichoic acid synthesis (n=24), linked, N-acetylglucosamine substituted | Palmitoyllipoteichoic acid (n=24), linked, unsubstituted + 24 UDP-N-acetyl-alpha-D-glucosamine(2-) ⇌ 24 proton + Palmitoyllipoteichoic acid (n=24), linked, N-acetyl-D-glucosamine + 24 UDP | cytoplasm | 2.7.8.- | HMPREF0649_RS01360 | -
stearoyl-lipoteichoic acid synthesis (n=24), linked, N-acetylglucosamine substituted | Stearoyllipoteichoic acid (n=24), linked, unsubstituted + 24 UDP-N-acetyl-alpha-D-glucosamine(2-) ⇌ 24 proton + Stearoyllipoteichoic acid (n=24), linked, N-acetyl-D-glucosamine + 24 UDP | cytoplasm | 2.7.8.- | HMPREF0649_RS01360 | -
anteisopentadecanoyl-lipoteichoic acid synthesis (n=24), linked, N-acetylglucosamine substituted | Anteisopentadecanoyllipoteichoic acid (n=24), linked, unsubstituted + 24 UDP-N-acetyl-alpha-D-glucosamine(2-) ⇌ Anteisopentadecanoyllipoteichoic acid (n=24), linked, N-acetyl-D-glucosamine + 24 proton + 24 UDP | cytoplasm | 2.7.8.- | HMPREF0649_RS01360 | -
anteisoheptadecanoyl-lipoteichoic acid synthesis (n=24), linked, N-acetylglucosamine substituted | Anteisoheptadecanoyllipoteichoic acid (n=24), linked, unsubstituted + 24 UDP-N-acetyl-alpha-D-glucosamine(2-) ⇌ Anteisoheptadecanoyllipoteichoic acid (n=24), linked, N-acetyl-D-glucosamine + 24 proton + 24 UDP | cytoplasm | 2.7.8.- | HMPREF0649_RS01360 | -
isotetradecanoyl-lipoteichoic acid synthesis (n=24), linked, N-acetylglucosamine substituted | Isotetradecanoyllipoteichoic acid (n=24), linked, unsubstituted + 24 UDP-N-acetyl-alpha-D-glucosamine(2-) ⇌ 24 proton + Isotetradecanoyllipoteichoic acid (n=24), linked, N-acetyl-D-glucosamine + 24 UDP | cytoplasm | 2.7.8.- | HMPREF0649_RS01360 | -
isopentadecanoyl-lipoteichoic acid synthesis (n=24), linked, N-acetylglucosamine substituted | Isopentadecanoyllipoteichoic acid (n=24), linked, unsubstituted + 24 UDP-N-acetyl-alpha-D-glucosamine(2-) ⇌ 24 proton + Isopentadecanoyllipoteichoic acid (n=24), linked, N-acetyl-D-glucosamine + 24 UDP | cytoplasm | 2.7.8.- | HMPREF0649_RS01360 | -
isohexadecanoyl-lipoteichoic acid synthesis (n=24), linked, N-acetylglucosamine substituted | Isohexadecanoyllipoteichoic acid (n=24), linked, unsubstituted + 24 UDP-N-acetyl-alpha-D-glucosamine(2-) ⇌ 24 proton + Isohexadecanoyllipoteichoic acid (n=24), linked, N-acetyl-D-glucosamine + 24 UDP | cytoplasm | 2.7.8.- | HMPREF0649_RS01360 | -
isoheptadecanoyl-lipoteichoic acid synthesis (n=24), linked, N-acetylglucosamine substituted | Isoheptadecanoyllipoteichoic acid (n=24), linked, unsubstituted + 24 UDP-N-acetyl-alpha-D-glucosamine(2-) ⇌ 24 proton + Isoheptadecanoyllipoteichoic acid (n=24), linked, N-acetyl-D-glucosamine + 24 UDP | cytoplasm | 2.7.8.- | HMPREF0649_RS01360 | -
UDP-N-acetylenolpyruvoylglucosamine reductase | proton + Nicotinamide adenine dinucleotide phosphate - reduced + UDP-N-acetyl-3-O-(1-carboxyvinyl)-D-glucosamine → Nicotinamide adenine dinucleotide phosphate + UDP-N-acetylmuramate | cytoplasm | 1.1.1.158 | WP_039857832.1 or HMPREF0649_RS06515 | -
UDP-N-acetylmuramoyl-L-alanine synthetase | L-alanine + ATP + UDP-N-acetylmuramate → ADP + proton + hydrogenphosphate + UDP-N-acetylmuramoyl-L-alanine | cytoplasm | 6.3.2.8 | HMPREF0649_RS05045 | -
UDP-N-acetylmuramoyl-L-alanyl-D-glutamate synthetase | ATP + D-Glutamate + UDP-N-acetylmuramoyl-L-alanine → ADP + proton + hydrogenphosphate + UDP-N-acetylmuramoyl-L-alanyl-D-glutamate | cytoplasm | 6.3.2.9 | HMPREF0649_RS05030 or WP_004341562.1 | -
UDP-N-acetylmuramoyl-L-alanyl-D-glutamate:L-lysine ligase | ATP + L-lysine + UDP-N-acetylmuramoyl-L-alanyl-D-glutamate ⇌ ADP + proton + hydrogenphosphate + UDP-N-acetylmuramoyl-L-alanyl-alpha-D-glutamyl-L-lysine | cytoplasm | - | WP_004340467.1 or WP_050764369.1 or HMPREF0649_RS01630 | -
UDP-N-acetylmuramoyl-L-alanyl-D-glutamyl-meso-2,6-diaminopimelate synthetase | meso-2,6-Diaminoheptanedioate + ATP + UDP-N-acetylmuramoyl-L-alanyl-D-glutamate → ADP + proton + hydrogenphosphate + UDP-N-acetylmuramoyl-L-alanyl-D-gamma-glutamyl-meso-2,6-diaminopimelate | cytoplasm | 6.3.2.13 | HMPREF0649_RS05020 | -
UDP-N-acetylmuramoyl-L-alanyl-D-glutamyl-meso-2,6-diaminopimeloyl-D-alanyl-D-alanine synthetase | D-Alanyl-D-alanine + ATP + UDP-N-acetylmuramoyl-L-alanyl-D-gamma-glutamyl-meso-2,6-diaminopimelate → ADP + proton + hydrogenphosphate + UDP-N-acetylmuramoyl-L-alanyl-D-glutamyl-meso-2,6-diaminopimeloyl-D-alanyl-D-alanine | cytoplasm | 6.3.2.15 | - | -
phospho-N-acetylmuramoyl-pentapeptide-transferase (meso-2,6-diaminopimelate) | Undecaprenyl phosphate + UDP-N-acetylmuramoyl-L-alanyl-D-glutamyl-meso-2,6-diaminopimeloyl-D-alanyl-D-alanine → Undecaprenyl-diphospho-N-acetylmuramoyl-L-alanyl-D-glutamyl-meso-2,6-diaminopimeloyl-D-alanyl-D-alanine + UMP | cytoplasm | 2.7.8.13 | WP_004341560.1 or HMPREF0649_RS05025 | -
UDP-N-acetylglucosamine-N-acetylmuramyl-(pentapeptide)pyrophosphoryl-undecaprenol N-acetylglucosamine transferase | UDP-N-acetyl-alpha-D-glucosamine(2-) + Undecaprenyl-diphospho-N-acetylmuramoyl-L-alanyl-D-glutamyl-meso-2,6-diaminopimeloyl-D-alanyl-D-alanine → proton + Undecaprenyl-diphospho-N-acetylmuramoyl-(N-acetylglucosamine)-L-ala-D-glu-meso-2,6-diaminopimeloyl-D-ala-D-ala + UDP | cytoplasm | 2.4.1.227 | WP_004341565.1 or HMPREF0649_RS05040 | -
Peptidoglycan subunit synthesis | Peptidoglycan polymer (n-1 subunits) + proton + Undecaprenyl-diphospho-N-acetylmuramoyl-(N-acetylglucosamine)-L-ala-D-glu-meso-2,6-diaminopimeloyl-D-ala-D-ala → Peptidoglycan polymer (n subunits) + Carbon dioxide + Undecaprenyl diphosphate | cytoplasm | - | HMPREF0649_RS06350 | -
undecaprenyl-diphosphatase | Water + Undecaprenyl diphosphate → proton + hydrogenphosphate + Undecaprenyl phosphate | cytoplasm | 3.6.1.27 | HMPREF0649_RS10430 | -
UDP-N-acetylglucosamine:undecaprenylphosphate N-acetylglucosamine -1-phosphate transferase | UDP-N-acetyl-alpha-D-glucosamine(2-) + Undecaprenyl phosphate → UMP + Undecaprenyl diphospho N-acetyl-glucosamine | cytoplasm | 2.7.8.33 | HMPREF0649_RS01360 | -
phospho-N-acetylmuramoyl-pentapeptide-transferase (gamma-glutamate) | UDP-N-acetylmuramoyl-L-alanyl-gamma-D-glutamyl-L-lysyl-D-alanyl-D-alanine + Undecaprenyl phosphate → Undecaprenyl-diphospho-N-acetylmuramoyl-L-alanyl-gamma-D-glutamyl-L-lysyl-D-alanyl-D-alanine + UMP | cytoplasm | 2.7.8.13 | HMPREF0649_RS05025 or WP_004341560.1 | -
UDP-N-acetylglucosamine-N-acetylmuramyl-(pentapeptide)pyrophosphoryl-undecaprenol N-acetylglucosamine transferase | Undecaprenyl-diphospho-N-acetylmuramoyl-L-alanyl-gamma-D-glutamyl-L-lysyl-D-alanyl-D-alanine + UDP-N-acetyl-alpha-D-glucosamine(2-) → proton + Undecaprenyl-diphospho-N-acetylmuramoyl-(N-acetylglucosamine)-L-alanyl-gamma-D-glutamyl-L-lysyl-D-alanyl-D-alanine + UDP | cytoplasm | 2.4.1.227 | WP_004341565.1 or HMPREF0649_RS05040 | -
Undecaprenyl diphosphate synthase | Farnesyl diphosphate + 8 Isopentenyl diphosphate → 8 Diphosphate + Undecaprenyl diphosphate | cytoplasm | 2.5.1.31 | HMPREF0649_RS07215 or HMPREF0649_RS12230 | -
URFGTT | 2-Octaprenyl-6-methoxy-1,4-benzoquinone + S-Adenosyl-L-methionine → 2-Octaprenyl-3-methyl-6-methoxy-1,4-benzoquinone + S-Adenosyl-L-homocysteine + proton | cytoplasm | 2.1.1.- | 575611.3.1288_13.peg | -

Subsystem: Cell wall biosynthesis